AGORA2 Peptoniphilus obesi ph1, a genome-scale metabolic model of Peptoniphilus obesi ph1: subsystems with one or two reactions
Reactions are grouped by the subsystem they have in other AGORA2 strains.

Tryptophan metabolism
- 2 Acetyl-CoA <=> Acetoacetyl-CoA + CoA in the cytoplasm. Acetyl Coenzyme A C-Acetyltransferase (EC 2.3.1.9), encoded by HGPB_RS07520 or HGPB_RS07520.

Biotin metabolism
- Holocarboxylase (biotin covalent bound to Lys residue of apoC) + ATP + Bicarbonate => ADP + Carboxybiotin-carboxyl-carrier protein + H+ + phosphate in the cytoplasm. biotin-carboxyl-carrier-protein:carbon-dioxide ligase (ADP-forming), encoded by unknown gene and HGPB_RS07295 and unknown genes.
- S-Adenosyl-L-methionine + Dethiobiotin + Sulfur => Biotin + 5-Deoxyadenosine + H+ + L-methionine in the cytoplasm. Biotin synthase (EC 2.8.1.6), encoded by HGPB_RS07340.

Heme synthesis
- Coproporphyrinogen III + 2 H+ + O2 => 2 CO2 + 2 H2O + Protoporphyrinogen IX in the cytoplasm. Coproporphyrinogen Oxidase (O2 Required) (EC 1.3.3.3), encoded by HGPB_RS04865.

Galactose metabolism
- D-Glucose 1-phosphate + H+ + UTP <=> Diphosphate + UDPglucose in the cytoplasm. UTP-Glucose-1-Phosphate Uridylyltransferase (EC 2.7.7.9), no gene assigned.

tRNA Charging
- ATP + L-glutamate + tRNA (Glu) => AMP + L-Glutamyl-tRNA(Glu) + Diphosphate in the cytoplasm. Glutamyl-tRNA synthetase (EC 6.1.1.17), encoded by HGPB_RS07265.

Tetrahydrobiopterin metabolism
- GTP + H2O => 7,8-dihydroneopterin 3-triphosphate(4-) + Formate + H+ in the cytoplasm. GTP Cyclohydrolase I (EC 3.5.4.16), encoded by HGPB_RS07370.

Biosynthesis of siderophore group nonribosomal peptides
- H2O + Isochorismate => 2,3-Dihydro-2,3-dihydroxybenzoate + Pyruvate in the cytoplasm. isochorismatase (EC 3.3.2.1), encoded by HGPB_RS00135.

Squalene and cholesterol synthesis
- Isopentenyl diphosphate <=> Dimethylallyl diphosphate in the cytoplasm. Isopentenyl-Diphosphate D-Isomerase (EC 5.3.3.2), encoded by HGPB_RS01805.

Unassigned
- H+ + Oxaloacetate => CO2 + Pyruvate in the cytoplasm. Oxaloacetate Decarboxylase (EC 1.1.1.38, 1.1.1.40, 4.1.1.-, 4.1.1.3), encoded by HGPB_RS00465 or HGPB_RS02570 or HGPB_RS07580.

Oxidative phosphorylation
- H2O + Diphosphate => H+ + 2 phosphate in the cytoplasm. Inorganic Diphosphatase (EC 3.6.1.1), encoded by HGPB_RS00530.

Fructose and mannose metabolism
- NAD+ + D-Sorbitol 6-phosphate <=> D-Fructose 6-phosphate + H+ + NADH in the cytoplasm. sorbitol-6-phosphate dehydrogenase (EC 1.1.1.140), encoded by HGPB_RS02150.

Thiamine metabolism
- ATP + L-cysteine + 1-deoxy-D-xylulose 5-phosphate + L-tyrosine => 4-Hydroxy-benzyl alcohol + 4-Methyl-5-(2-phosphoethyl)-thiazole + L-alanine + AMP + CO2 + H2O + H+ + Diphosphate in the cytoplasm. thiazole phosphate synthesis, encoded by unknown genes and (HGPB_RS03805 or HGPB_RS03965) and unknown genes.
- ATP + Thiamin => AMP + H+ + Thiamine diphosphate in the cytoplasm. Thiamin Pyrophosphokinase (Ec 2.7.6.2), encoded by HGPB_RS00270.

Sulfur metabolism
- H+ + NADPH + Oxidized thioredoxin <=> NADP+ + Reduced thioredoxin in the cytoplasm. Thioredoxin reductase (EC 1.8.1.9), encoded by HGPB_RS01800.

Tyrosine metabolism
- 2-Oxoglutarate + L-tyrosine <=> 3-(4-hydroxyphenyl)pyruvate + L-glutamate in the cytoplasm. Tyrosine Transaminase (EC 2.6.1.1, 2.6.1.5, 2.6.1.57, 2.6.1.9), encoded by HGPB_RS03260.